Organism: Trichophyton violaceum. Proteins placed by automatic annotation (unreviewed entries).

Sub-pathway: CO(2) and NH(3) from urea (urease route)
Step 1 of 1: urease (EC 3.5.1.5). Genes: A7D00_2778 (A0A178FMD8)
  urea + 2 H2O + H(+) = hydrogencarbonate + 2 NH4(+) [RHEA:20557]

Pathway: urea degradation (nitrogen metabolism) in Trichophyton violaceum.
